Organism: Mus musculus
Category: Signaling

## Summary
p53, named for its apparent molecular mass of 53 kilodaltons via SDS-PAGE analysis, is a protein that functions as a tumour suppressor and plays an important role in cell cycle regulation and cancer prevention. Over 50% of all cancers are theorized to involve p53-inactivating mutations. DNA damage, activated oncogenes, and oxidative stress can all produce stress signals to activate the p53 protein which is a transcriptional activator of >2500 p53-regulated genes. Activation of p53-regulated genes will lead to cellular senescence, cell cycle arrest, or apoptosis. Activated p53-regulated genes will also communicate with nearby cells for the purpose of DNA repair or feedback loop set-up that can either strengthen or weaken the stress responses of the p53 protein.

## Genes in the diagram
Bax, Bcl2, Cdkn1a

Pathway: p53 Signaling Pathway 1692380598 (PW128320)